Glutathione biosynthesis in Duganella phyllosphaerae

Class: Sulfur metabolism. Proteins placed by automatic annotation (unreviewed entries).

Sub-pathway: glutathione from L-cysteine and L-glutamate
Step 1 of 2: glutamate--cysteine ligase (EC 6.3.2.2). Genes: gshA (DUPY_43930, A0A1E7WCL9)
  L-cysteine + L-glutamate + ATP = gamma-L-glutamyl-L-cysteine + ADP + phosphate + H(+) [RHEA:13285]
Step 2 of 2: glutathione synthase (EC 6.3.2.3). Genes: gshB (DUPY_43000, A0A1E7WCQ6)
  gamma-L-glutamyl-L-cysteine + glycine + ATP = glutathione + ADP + phosphate + H(+) [RHEA:13557]
